Amino acid metabolism > biosynthesis > aspartate family > aspartate-derived amino acids > methionine > salvage pathway > methylthioribose-1-phosphate isomerase (MTI)
Calamus simplicifolius, MapMan bin assignment (PLAZA 5.0)

Identifier: 4.1.2.2.6.4.3
Parent bin: Amino acid metabolism > biosynthesis > aspartate family > aspartate-derived amino acids > methionine > salvage pathway

Genes assigned to this bin (1):
- CALSI_Maker00040055
